Cytokinins 9-N-glucoside biosynthesis

Organism: Vigna unguiculata
Source: Plant Reactome R-VUN-1119375; GO: cytokinin biosynthetic process (GO:0009691)

Inferred computationally, by protein orthology, from the curated rice pathway; names of forms and residue numbers follow that pathway's proteins.

Parent pathway: Hormone signaling, transport, and metabolism

Steps (the source gives no order):

(1) trans-zeatin+UDP-D-glucose->trans-zeatin-9-N-glucoside+UDP
Equation: trans-zeatin + UDP-Glc => trans-zeatin-9-N-glucoside + UDP
Location: cytosol
Where:
  UDP-Glc = UDP-alpha-D-glucose(2-)
  trans-zeatin-9-N-glucoside = 9-(alpha-D-glucosyl)-trans-zeatin

(2) dihydrozeatin+UDP-D-glucose->dihydrozeatin-9-N-glucoside+UDP
Equation: dihydrozeatin + UDP-Glc => dihydrozeatin-9-N-glucoside + UDP
Location: cytosol
Where:
  dihydrozeatin-9-N-glucoside = 9-(alpha-D-glucosyl)dihydrozeatin

(3) isopentenyladenine+UDP-D-glucose->isopentenyladenine-9-N-glucoside+UDP
Equation: isopentenyladenine + UDP-Glc => isopentenyladenine-9-N-glucoside + UDP
Location: cytosol
Catalysed by: UDP glucosyltransferase, hexosyltransferase activity (EC 2.4.1)
Where:
  isopentenyladenine = N(6)-dimethylallyladenine
  isopentenyladenine-9-N-glucoside = 9-(alpha-D-glucosyl)-N(6)-isopentenyladenine
  UDP glucosyltransferase = any of Homologues of UDP-glucoronosyl and UDP-glucosyl transferase domain containing protein (LOC_OS07G13770.1), Vigun01g166100.v1.2
  Homologues of UDP-glucoronosyl and UDP-glucosyl transferase domain containing protein (LOC_OS07G13770.1) = any of Vigun11g159900.v1.2, Vigun01g223100.v1.2, Vigun01g223000.v1.2

(4) benzyladenine+UDP-D-glucose->benzyladenine-9-N-glucoside+UDP
Equation: benzyladenine + UDP-Glc => benzyladenine-9-N-glucoside + UDP
Location: cytosol
Where:
  benzyladenine = N-benzyladenine
  benzyladenine-9-N-glucoside = N-benzyl-9-(alpha-D-glucosyl)adenine

(5) kinetin+UDP-D-glucose->kinetin-9-N-glucoside+UDP
Equation: kinetin + UDP-Glc => kinetin-9-N-glucoside + UDP
Location: cytosol
Where:
  kinetin-9-N-glucoside = 9-(alpha-D-glucosyl)kinetin

(6) cis-zeatin+UDP-D-glucose->cis-zeatin-9-N-glucoside+UDP
Equation: cis-zeatin + UDP-Glc => cis-zeatin-9-N-glucoside + UDP
Location: cytosol
Where:
  cis-zeatin-9-N-glucoside = 9-(alpha-D-glucosyl)-cis-zeatin

Genes (4): Vigun01g166100.v1.2, Vigun01g223000.v1.2, Vigun01g223100.v1.2, Vigun11g159900.v1.2